# Protein biosynthesis > translation initiation > Pre-Initiation Complex (PIC) module > eIF3 mRNA-to-PIC binding complex > component eIF3h

Organism: Fragaria vesca
Source: MapMan bin assignment (PLAZA 5.0)

Genes assigned to this bin (1):
- FvH4_4g12310

Identifier: 17.4.1.3.8
Parent bin: Protein biosynthesis > translation initiation > Pre-Initiation Complex (PIC) module > eIF3 mRNA-to-PIC binding complex
